Pathway: Starch and sucrose metabolism - Corynebacterium kutscheri
KEGG pathway cku00500
Organism: Corynebacterium kutscheri (Prokaryotes > Bacteria > Actinomycetota > Corynebacterium)
Projected from a reference pathway through KEGG orthologs, so not all of it need apply to this organism.
Class: Metabolism > Carbohydrate metabolism

Glycogen degradation, glycogen => glucose-6P (module M00855, complete in this genome):
1) Starch => D-Glucose 1-phosphate. Starch + Orthophosphate <=> Amylose + D-Glucose 1-phosphate (R02111, EC 2.4.1.1). Catalysed by glycogen phosphorylase: UL82_06715; 4-alpha-glucanotransferase: malQ (UL82_03665); pullulanase: UL82_01675.
2) D-Glucose 1-phosphate <=> D-Glucose 6-phosphate (R08639, EC 5.4.2.2). Catalysed by phosphoglucomutase: pgm (UL82_02990).

Trehalose biosynthesis, D-glucose-1P => trehalose (module M00565, partly present):
1) D-Glucose 1-phosphate => ADP-glucose. ATP + D-Glucose 1-phosphate <=> Diphosphate + ADP-glucose (R00948, EC 2.7.7.27). Catalysed by glucose-1-phosphate adenylyltransferase: glgC (UL82_07725).
2) ADP-glucose => Amylose. Reaction R02421. No gene is listed for this step.
3) Amylose <=> Starch (R02110, EC 2.4.1.18). Catalysed by 1,4-alpha-glucan branching enzyme: glgB (UL82_03915).
4) Starch => Maltodextrin. Starch + n H2O <=> (n+1) Maltodextrin (R11261, EC 3.2.1.68). Catalysed by isoamylase: glgX (UL82_06810).
5) Maltodextrin <=> 1-alpha-D-[(1->4)-alpha-D-Glucosyl](n-1)-alpha-D-glucopyranoside. Reaction R01824. No gene is listed for this step.
6) 1-alpha-D-[(1->4)-alpha-D-Glucosyl](n-1)-alpha-D-glucopyranoside => alpha,alpha-Trehalose. Reaction R11256. No gene is listed for this step.

Further reactions:
  D-Glucose 1-phosphate => UDP-glucose. UTP + D-Glucose 1-phosphate <=> Diphosphate + UDP-glucose (R00289, EC 2.7.7.9). Catalysed by UTP--glucose-1-phosphate uridylyltransferase: galU (UL82_08365).
  D-Glucose => D-Glucose 6-phosphate. ATP + D-Glucose <=> ADP + D-Glucose 6-phosphate (R00299, EC 2.7.1.2). Catalysed by glucokinase: UL82_09140, glk (UL82_07090).
  D-Glucose 6-phosphate <=> D-Fructose 6-phosphate (R00771, EC 5.3.1.9). Catalysed by glucose-6-phosphate isomerase: pgi (UL82_08515).
  UDP-glucose + D-Glucose 6-phosphate => alpha,alpha'-Trehalose 6-phosphate. UDP-glucose + alpha-D-Glucose 6-phosphate <=> UDP + alpha,alpha'-Trehalose 6-phosphate (R02737, EC 2.4.1.15). Catalysed by trehalose 6-phosphate synthase: otsA (UL82_02700).
  alpha,alpha'-Trehalose 6-phosphate => alpha,alpha-Trehalose. alpha,alpha'-Trehalose 6-phosphate + H2O <=> alpha,alpha-Trehalose + Orthophosphate (R02778, EC 3.1.3.12). Catalysed by trehalose 6-phosphate phosphatase: otsB (UL82_02690).
  D-Glucose 1-phosphate + ADP-glucose => alpha-Maltose 1-phosphate. ADP-glucose + D-Glucose 1-phosphate <=> ADP + alpha-Maltose 1-phosphate (R11530, EC 2.4.1.342). Catalysed by alpha-maltose-1-phosphate synthase: glgA (UL82_07730).
  alpha-Maltose 1-phosphate => Amylose. alpha-Maltose 1-phosphate + Amylose(n) <=> Orthophosphate + Amylose(n+2) (R09994, EC 2.4.99.16). Catalysed by starch synthase (maltosyl-transferring): glgE (UL82_03920).
  6-Phospho-beta-D-glucosyl-(1,4)-D-glucose => D-Glucose 6-phosphate + D-Glucose. 6-Phospho-beta-D-glucosyl-(1,4)-D-glucose + H2O <=> D-Glucose + D-Glucose 6-phosphate (R00839, EC 3.2.1.86). Catalysed by 6-phospho-beta-glucosidase: abgA (UL82_10410).
  Maltose => D-Glucose. Maltose + H2O <=> 2 D-Glucose (R00028, EC 3.2.1.20). Catalysed by alpha-glucosidase: UL82_01770, malL (UL82_01775).
  Maltose => D-Glucose + Amylose. Amylose + n D-Glucose <=> n Maltose (R05196, EC 2.4.1.25). Catalysed by 4-alpha-glucanotransferase: malQ.
  Maltose => alpha-Maltose 1-phosphate. ATP + Maltose <=> ADP + alpha-Maltose 1-phosphate (R09945, EC 2.7.1.175). Catalysed by maltokinase: UL82_03640.
  Sucrose => D-Glucose + D-Fructose. Sucrose + H2O <=> D-Fructose + D-Glucose (R00801, EC 3.2.1.20, 3.2.1.26). Catalysed by alpha-glucosidase: UL82_01770, malL; beta-fructofuranosidase: scrB (UL82_07740), UL82_01685.
  D-Fructose => D-Fructose 6-phosphate. ATP + D-Fructose <=> ADP + D-Fructose 6-phosphate (R00760, EC 2.7.1.4). Catalysed by fructokinase: UL82_02605.
  Sucrose => Sucrose 6-phosphate. Sucrose + Protein N(pi)-phospho-L-histidine <=> Sucrose 6-phosphate + Protein histidine (R00811, EC 2.7.1.211). Catalysed by sucrose PTS system EIIBCA or EIIBC component: scrA (UL82_01690).
  Sucrose 6-phosphate => D-Fructose + D-Glucose 6-phosphate. Sucrose 6-phosphate + H2O <=> D-Fructose + D-Glucose 6-phosphate (R03921, EC 3.2.1.26). Catalysed by beta-fructofuranosidase: scrB, UL82_01685.

Modules complete in this genome:
  Glycogen degradation, glycogen => glucose-6P (M00855)
